Fatty acid metabolism in Rhodamnia argentea

Class: Lipid metabolism. Proteins placed by automatic annotation (unreviewed entries).

Member: stearoyl-[acyl-carrier-protein] 9-desaturase (EC 1.14.19.2). Genes: LOC115736911 (A0A8B8NQ69), LOC115736969 (A0A8B8NRF0), LOC115739037 (A0A8B8NYV6), LOC115745223 (A0A8B8PP19), LOC115756720 (A0A8B8QZ10)
  octadecanoyl-[ACP] + 2 reduced [2Fe-2S]-[ferredoxin] + O2 + 2 H(+) = (9Z)-octadecenoyl-[ACP] + 2 oxidized [2Fe-2S]-[ferredoxin] + 2 H2O [RHEA:11776]
Member: long-chain-fatty-acid--CoA ligase (EC 6.2.1.3). Genes: LOC115737211 (A0A8B8NRG3), LOC115740898 (A0A8B8P8Y1), LOC115753647 (A0A8B8QPL0), LOC115754540 (A0A8B8QQI9)
  a long-chain fatty acid + ATP + CoA = a long-chain fatty acyl-CoA + AMP + diphosphate [RHEA:15421]
Other members. Genes: LOC115749908 (A0A8B8Q8F1)
